Organism: Neomoorella glycerini. Proteins placed by automatic annotation (unreviewed entries).

Member: glycerol-3-phosphate dehydrogenase [NAD(P)(+)] (EC 1.1.1.94); glycerol-3-phosphate dehydrogenase (NAD(+)) (EC 1.1.1.8). Genes: gpsA (MGLY_31210, A0A6I5ZVM5)
  sn-glycerol 3-phosphate + NAD(+) = dihydroxyacetone phosphate + NADH + H(+) [RHEA:11092]
  sn-glycerol 3-phosphate + NADP(+) = dihydroxyacetone phosphate + NADPH + H(+) [RHEA:11096]

Pathway: glycerophospholipid metabolism (membrane lipid metabolism) in Neomoorella glycerini.
